Carbon fixation in photosynthetic organisms - Chryseobacterium oranimense
KEGG pathway cora00710
Organism: Chryseobacterium oranimense (Prokaryotes > Bacteria > Bacteroidota > Chryseobacterium)
Genes are placed on KEGG's reference pathway by orthology. The organism may not use every step.
Class: Metabolism > Energy metabolism

CAM (Crassulacean acid metabolism), dark (module M00168, complete in this genome):
Step 1: Phosphoenolpyruvate + CO2 => Oxaloacetate. Orthophosphate + Oxaloacetate <=> H2O + Phosphoenolpyruvate + CO2 (R00345, EC 4.1.1.31). Catalysed by phosphoenolpyruvate carboxylase: N0B40_08310.
Step 2: Oxaloacetate => (S)-Malate. (S)-Malate + NAD+ <=> Oxaloacetate + NADH + H+ (R00342, EC 1.1.1.37). Catalysed by malate dehydrogenase: N0B40_01055.

Reductive pentose phosphate cycle (Calvin cycle) (module M00165, partly present):
Step 1: CO2 + D-Ribulose 1,5-bisphosphate => 3-Phospho-D-glycerate. Reaction R00024. No gene is listed for this step.
Step 2: 3-Phospho-D-glycerate => 3-Phospho-D-glyceroyl phosphate. ATP + 3-Phospho-D-glycerate <=> ADP + 3-Phospho-D-glyceroyl phosphate (R01512, EC 2.7.2.3). Catalysed by phosphoglycerate kinase: N0B40_15955.
Step 3: 3-Phospho-D-glyceroyl phosphate => D-Glyceraldehyde 3-phosphate. D-Glyceraldehyde 3-phosphate + Orthophosphate + NAD+ <=> 3-Phospho-D-glyceroyl phosphate + NADH + H+ (R01061, EC 1.2.1.12). Catalysed by glyceraldehyde 3-phosphate dehydrogenase (phosphorylating): gap (N0B40_19310).
Step 4: D-Glyceraldehyde 3-phosphate <=> Glycerone phosphate (R01015, EC 5.3.1.1). Catalysed by triosephosphate isomerase (TIM): tpiA (N0B40_09605).
Step 5: D-Glyceraldehyde 3-phosphate + Glycerone phosphate => D-Fructose 1,6-bisphosphate. D-Fructose 1,6-bisphosphate <=> Glycerone phosphate + D-Glyceraldehyde 3-phosphate (R01068, EC 4.1.2.13). Catalysed by fructose-bisphosphate aldolase, class II: fbaA (N0B40_15655).
Step 6: D-Fructose 1,6-bisphosphate => D-Fructose 6-phosphate. D-Fructose 1,6-bisphosphate + H2O <=> D-Fructose 6-phosphate + Orthophosphate (R00762, EC 3.1.3.11). Catalysed by fructose-1,6-bisphosphatase I: fbp (N0B40_01530).
Step 7: D-Fructose 6-phosphate + D-Glyceraldehyde 3-phosphate <=> D-Erythrose 4-phosphate + D-Xylulose 5-phosphate (R01067, EC 2.2.1.1). Catalysed by transketolase: N0B40_11230, N0B40_11235.
Step 8: D-Erythrose 4-phosphate + Glycerone phosphate => Sedoheptulose 1,7-bisphosphate. Sedoheptulose 1,7-bisphosphate <=> Glycerone phosphate + D-Erythrose 4-phosphate (R01829, EC 4.1.2.13). Catalysed by fructose-bisphosphate aldolase, class II: fbaA.
Step 9: From the product of step 7: D-Erythrose 4-phosphate + D-Fructose 6-phosphate => Sedoheptulose 7-phosphate + D-Glyceraldehyde 3-phosphate. Sedoheptulose 7-phosphate + D-Glyceraldehyde 3-phosphate <=> D-Erythrose 4-phosphate + D-Fructose 6-phosphate (R08575, EC 2.2.1.2). Catalysed by transaldolase: fsa (N0B40_04205), fsa (N0B40_04640).
Step 10: From the product of step 8: Sedoheptulose 1,7-bisphosphate => Sedoheptulose 7-phosphate. Reaction R01845. No gene is listed for this step.
Step 11: Sedoheptulose 7-phosphate + D-Glyceraldehyde 3-phosphate <=> D-Ribose 5-phosphate + D-Xylulose 5-phosphate (R01641, EC 2.2.1.1). Catalysed by transketolase: N0B40_11230, N0B40_11235.
Step 12: D-Ribose 5-phosphate <=> D-Ribulose 5-phosphate (R01056, EC 5.3.1.6). Catalysed by ribose 5-phosphate isomerase B: rpiB (N0B40_15960).
Step 13: From the product of step 11: D-Xylulose 5-phosphate => D-Ribulose 5-phosphate. D-Ribulose 5-phosphate <=> D-Xylulose 5-phosphate (R01529, EC 5.1.3.1). Catalysed by ribulose-phosphate 3-epimerase: rpe (N0B40_07455).
Step 14: D-Ribulose 5-phosphate => D-Ribulose 1,5-bisphosphate. Reaction R01523. No gene is listed for this step.

Further reactions:
* Oxaloacetate => Phosphoenolpyruvate. ATP + Oxaloacetate <=> ADP + Phosphoenolpyruvate + CO2 (R00341, EC 4.1.1.49). Catalysed by phosphoenolpyruvate carboxykinase (ATP): pckA (N0B40_13870).
* (S)-Malate <=> Pyruvate + CO2. (S)-Malate + NADP+ <=> Pyruvate + CO2 + NADPH + H+ (R00216, EC 1.1.1.40). Catalysed by malate dehydrogenase (oxaloacetate-decarboxylating)(NADP+): N0B40_12575.

Modules complete in this genome:
* CAM (Crassulacean acid metabolism), dark (M00168)
